Pathway: Sulfur metabolism - Rhodococcus pseudokoreensis
KEGG pathway rpsk00920
Organism: Rhodococcus pseudokoreensis (Prokaryotes > Bacteria > Actinomycetota > Rhodococcus)
The steps and any description are KEGG's general ones. This genome's genes are matched to them by orthology.
Class: Metabolism > Energy metabolism

Assimilatory sulfate reduction, sulfate => H2S (module M00176, complete in this genome)
Step 1: Sulfate <=> Adenylyl sulfate. ATP + Sulfate <=> Diphosphate + Adenylyl sulfate (R00529, EC 2.7.7.4). Catalysed by bifunctional enzyme CysN/CysC: cysC (JWS13_38385), cysC (JWS13_39895); sulfate adenylyltransferase subunit 1: JWS13_39950; sulfate adenylyltransferase subunit 2: cysD (JWS13_38380), cysD (JWS13_39900), JWS13_39955.
Step 2: Adenylyl sulfate => 3'-Phosphoadenylyl sulfate. ATP + Adenylyl sulfate <=> ADP + 3'-Phosphoadenylyl sulfate (R00509, EC 2.7.1.25). Catalysed by bifunctional enzyme CysN/CysC: cysC.
Step 3: 3'-Phosphoadenylyl sulfate => Sulfite. Thioredoxin + 3'-Phosphoadenylyl sulfate <=> Thioredoxin disulfide + Sulfite + Adenosine 3',5'-bisphosphate (R02021, EC 1.8.4.8). Catalysed by phosphoadenosine phosphosulfate reductase: JWS13_00245, JWS13_02690, JWS13_03920, JWS13_39960.
Step 4: Sulfite <=> Hydrogen sulfide. Hydrogen sulfide + 3 NADP+ + 3 H2O <=> Sulfite + 3 NADPH + 3 H+ (R00858, EC 1.8.1.2). Catalysed by sulfite reductase (NADPH) flavoprotein alpha-component: JWS13_25215, JWS13_36895. Alternatively: Hydrogen sulfide + 6 Oxidized ferredoxin + 3 H2O <=> Sulfite + 6 Reduced ferredoxin + 6 H+ (R00859, EC 1.8.7.1). Catalysed by sulfite reductase (ferredoxin): JWS13_39965, JWS13_42550.

Further reactions
- 3-(Methylthio)propanoyl-CoA => 3-(Methylthio)acryloyl-CoA. 3-(Methylthio)propanoyl-CoA + Acceptor <=> 3-(Methylthio)acryloyl-CoA + Reduced acceptor (R11130, EC 1.3.99.41). Catalysed by 3-(methylsulfanyl)propanoyl-CoA dehydrogenase: JWS13_04990.
- L-Serine => O-Acetyl-L-serine. L-Serine + Acetyl-CoA <=> O-Acetyl-L-serine + CoA (R00586, EC 2.3.1.30). Catalysed by serine O-acetyltransferase: JWS13_14395.
- 3'-Phosphoadenylyl sulfate => Adenylyl sulfate. 3'-Phosphoadenylyl sulfate + H2O <=> Adenylyl sulfate + Orthophosphate (R00508, EC 3.1.3.7). Catalysed by 3'(2'), 5'-bisphosphate nucleotidase: JWS13_38390; bifunctional oligoribonuclease and PAP phosphatase NrnA: JWS13_08045.
- O-Succinyl-L-homoserine + Hydrogen sulfide => Succinate + L-Homocysteine. O-Succinyl-L-homoserine + Hydrogen sulfide <=> L-Homocysteine + Succinate (R01288, EC 2.5.1.48, 2.5.1.-). Catalysed by cystathionine gamma-synthase: JWS13_11955; O-succinylhomoserine sulfhydrylase: JWS13_34185.
- Methanethiol => Dimethyl sulfide. S-Adenosyl-L-methionine + Methanethiol <=> S-Adenosyl-L-homocysteine + Dimethyl sulfide (R11546, EC 2.1.1.334). Catalysed by methanethiol S-methyltransferase: JWS13_37740.
- Thiosulfate => Sulfite. Thiosulfate + Cyanide ion <=> Sulfite + Thiocyanate (R01931, EC 2.8.1.1). Catalysed by thiosulfate/3-mercaptopyruvate sulfurtransferase: JWS13_09720, JWS13_14630, JWS13_17765, JWS13_27015, JWS13_42555.
- L-Homoserine => O-Succinyl-L-homoserine. Succinyl-CoA + L-Homoserine <=> CoA + O-Succinyl-L-homoserine (R01777, EC 2.3.1.46). Catalysed by homoserine O-acetyltransferase/O-succinyltransferase: JWS13_09980.
- Taurine => Sulfite. Taurine + 2-Oxoglutarate + Oxygen <=> Sulfite + Aminoacetaldehyde + Succinate + CO2 (R05320, EC 1.14.11.17). Catalysed by taurine dioxygenase: JWS13_32880.
- Alkanesulfonate => Sulfite. Alkanesulfonate + Reduced FMN + Oxygen <=> Aldehyde + FMN + Sulfite + H2O (R07210, EC 1.14.14.5). Catalysed by FMN reductase: JWS13_18835, JWS13_37120; alkanesulfonate monooxygenase: JWS13_33175, JWS13_42910.
- Dimethyl sulfone => Methanesulfonic acid. Dimethyl sulfone + 2 Reduced FMN + 2 Oxygen <=> Methanesulfonic acid + Formaldehyde + 2 FMN + 2 H2O (R10203, EC 1.14.14.35). Catalysed by dimethylsulfone monooxygenase: sfnG (JWS13_33155), JWS13_37055.
- Methanesulfonic acid => Sulfite. Methanesulfonic acid + Reduced FMN + Oxygen <=> FMN + Sulfite + H2O + Formaldehyde (R10206, EC 1.14.14.34, 1.14.14.5). Catalysed by FMN reductase: JWS13_18835, JWS13_37120; alkanesulfonate monooxygenase: JWS13_33175, JWS13_42910.

Other genes on the map
- JWS13_39865: sulfate ABC transporter substrate-binding protein [K23163]
- cysT (JWS13_39870): sulfate ABC transporter permease subunit CysT [K02046]
- cysW (JWS13_39875): sulfate ABC transporter permease subunit CysW [K02047]
- JWS13_39880: sulfate ABC transporter ATP-binding protein [K02045; EC 7.3.2.3]
- JWS13_07285: ABC transporter substrate-binding protein [K15553]
- JWS13_17225: ABC transporter substrate-binding protein [K15553]
- JWS13_07280: ABC transporter permease [K15554]
- JWS13_17220: ABC transporter permease [K15554]
- JWS13_32535: ABC transporter permease [K15554]
- JWS13_07275: ABC transporter ATP-binding protein [K15555; EC 7.6.2.14]
- JWS13_17215: ABC transporter ATP-binding protein [K15555; EC 7.6.2.14]
- JWS13_19505: ABC transporter ATP-binding protein [K15555; EC 7.6.2.14]
- JWS13_31700: ABC transporter ATP-binding protein [K15555; EC 7.6.2.14]
- JWS13_32540: ABC transporter ATP-binding protein [K15555; EC 7.6.2.14]

Modules complete in this genome
- Cysteine biosynthesis, serine => cysteine (M00021)
- Assimilatory sulfate reduction, sulfate => H2S (M00176)
